Other glycan degradation - Prevotella jejuni
KEGG pathway pje00511
Organism: Prevotella jejuni (Prokaryotes > Bacteria > Bacteroidota > Prevotella)
Projected from a reference pathway through KEGG orthologs, so not all of it need apply to this organism.
Class: Metabolism > Glycan biosynthesis and metabolism

## Genes
  CRM71_09460: exo-alpha-sialidase [K01186; EC 3.2.1.18]
  CRM71_13930: exo-alpha-sialidase [K01186; EC 3.2.1.18]
  CRM71_05965: beta-galactosidase [K01190; EC 3.2.1.23]
  CRM71_11325: beta-galactosidase [K01190; EC 3.2.1.23]
  CRM71_13890: beta-galactosidase [K01190; EC 3.2.1.23]
  CRM71_14140: beta-galactosidase [K01190; EC 3.2.1.23]
  CRM71_02445: beta-hexosaminidase [K12373; EC 3.2.1.52]
  CRM71_12515: beta-N-acetylhexosaminidase [K12373; EC 3.2.1.52]
  CRM71_15515: beta-N-acetylhexosaminidase [K12373; EC 3.2.1.52]
  CRM71_06460: alpha-L-fucosidase [K01206; EC 3.2.1.51]
  CRM71_09480: alpha-L-fucosidase [K01206; EC 3.2.1.51]
  CRM71_13035: carbohydrate-binding protein [K01206; EC 3.2.1.51]
